Organism: Drosophila mojavensis. Proteins placed by automatic annotation (unreviewed entries).

Sub-pathway: hypotaurine from L-cysteine
Step 1 of 2: cysteine dioxygenase (EC 1.13.11.20). Genes: Dmoj\GI19578 (Dmoj_GI19578, B4KSU4)
  L-cysteine + O2 = 3-sulfino-L-alanine + H(+) [RHEA:20441]

Pathway: taurine biosynthesis (organosulfur biosynthesis) in Drosophila mojavensis.
